One subsystem of AGORA2 Edwardsiella tarda EIB202, a genome-scale metabolic model of Edwardsiella tarda EIB202, version 2.01: 175 reactions and 2 genes.

reaction | equation | compartment | EC | gene rule | PMID
1-hydroxy S-ibuprofen beta-glucuronidase | 1-hydroxy S-ibuprofen-glucuronide + Water → 1-hydroxy S-ibuprofen + D-glucuronate + proton | cytosol | - | 498217.4.2795_56.peg | -
1-OH-midazolam-glucuronide beta-glucuronidase | 1-OH-midazolam-glucuronide + Water → 1-OH-midazolam + D-glucuronate | cytosol | - | 498217.4.2795_56.peg | -
2-hydroxy-atorvastatin-acyl-glucuronide beta-glucuronidase | 2-hydroxy-atorvastatin-acyl-glucuronide + Water → 2-hydroxy-atorvastatin-acid / ortho-hydroxy-atorvastatin acid + D-glucuronate + proton | cytosol | - | 498217.4.2795_56.peg | -
2-hydroxy-atorvastatin-lactone-glucuronide beta-glucuronidase | 2-hydroxy-atorvastatin-lactone-glucuronide + Water → 2-hydroxy-atorvastatin-lactone / ortho-hydroxy-atorvastatin lactone + D-glucuronate | cytosol | - | 498217.4.2795_56.peg | -
2-hydroxy-S-ibuprofen beta-glucuronidase | 2-hydroxy S-ibuprofen-glucuronide + Water → 2-hydroxy-S-ibuprofen + D-glucuronate + proton | cytosol | - | 498217.4.2795_56.peg | -
2-Hydroxy Carbamazepine Glucuronide beta-glucuronidase | 2-Hydroxy Carbamazepine Glucuronide + Water → 2-Hydroxycarbamazepine + D-glucuronate | cytosol | - | 498217.4.2795_56.peg | -
2-Hydroxymetronidazole Glucuronide beta-glucuronidase | 2-Hydroxymetronidazole Glucuronide + Water → 2-Hydroxymetronidazole + D-glucuronate | cytosol | - | 498217.4.2795_56.peg | -
3-hydroxy S-ibuprofen beta-glucuronidase | 3-hydroxy S-ibuprofen-glucuronide + Water → 3-hydroxy S-ibuprofen + D-glucuronate + proton | cytosol | - | 498217.4.2795_56.peg | -
3-Hydroxy Carbamazepine Glucuronide beta-glucuronidase | 3-Hydroxy Carbamazepine Glucuronide + Water → 3-Hydroxycarbamazepine + D-glucuronate | cytosol | - | 498217.4.2795_56.peg | -
3-Hydroxydesloratadine Glucuronide beta-glucuronidase | 3-Hydroxydesloratadine Glucuronide + Water → 3-Hydroxydesloratadine + D-glucuronate | cytosol | - | 498217.4.2795_56.peg | -
3-Hydroxy N-Desethylamiodarone Glucuronide (3-Hydroxy_MDEA_Glc) (M15) beta-glucuronidase | 3-Hydroxy N-Desethylamiodarone Glucuronide (3-Hydroxy_MDEA_Glc) (M15) + Water → 3-Hydroxy N-Desethylamiodarone (3-Hydroxy_MDEA) (M8) + D-glucuronate | cytosol | - | 498217.4.2795_56.peg | -
3-Hydroxymorphinan O-Glucuronide beta-glucuronidase | 3-Hydroxymorphinan O-Glucuronide + Water → 3-Hydroxymorphinan + D-glucuronate | cytosol | - | 498217.4.2795_56.peg | -
4-Dehydroxytempol 1-O-Glucuronide beta-glucuronidase | 4-Dehydroxytempol 1-O-Glucuronide + Water → 4-Dehydroxytempol + D-glucuronate + proton | cytosol | - | 498217.4.2795_56.peg | -
4-OH-midazolam-glucuronide beta-glucuronidase | 4-OH-midazolam-glucuronide + Water → 4-OH-midazolam + D-glucuronate | cytosol | - | 498217.4.2795_56.peg | -
4-Hydroxydiclofenac Glucuronide beta-glucuronidase | 4-Hydroxydiclofenac Glucuronide + Water → 4-Hydroxydiclofenac + D-glucuronate + proton | cytosol | - | 498217.4.2795_56.peg | -
4-Hydroxybenzyl Ketoprofen Glucuronide beta-glucuronidase | 4-Hydroxybenzyl Ketoprofen Glucuronide + Water → 4-Hydroxybenzyl Ketoprofen + D-glucuronate + proton | cytosol | - | 498217.4.2795_56.peg | -
4-Hydroxy Levamisole Glucuronide beta-glucuronidase | 4-Hydroxy Levamisole Glucuronide + Water → 4-Hydroxy Levamisole (M1) + D-glucuronate | cytosol | - | 498217.4.2795_56.peg | -
4-Hydroxymethamphetamine Glucuronide beta-glucuronidase | 4-Hydroxymethamphetamine Glucuronide + Water → 4-Hydroxymethamphetamine + D-glucuronate + proton | cytosol | - | 498217.4.2795_56.peg | -
4-Hydroxypropranolol Glucuronide beta-glucuronidase | 4-Hydroxypropranolol Glucuronide + Water → 4-Hydroxypropanolol + D-glucuronate | cytosol | - | 498217.4.2795_56.peg | -
4-Hydroxy Triazolam Glucuronide beta-glucuronidase | 4-Hydroxy Triazolam Glucuronide + Water → 4-Hydroxytriazolam + D-glucuronate | cytosol | - | 498217.4.2795_56.peg | -
4-Hydroxyvoriconazole Glucuronide beta-glucuronidase | 4-Hydroxyvoriconazole Glucuronide + Water → 4-Hydroxyvoriconazole + D-glucuronate + proton | cytosol | - | 498217.4.2795_56.peg | -
5-hydroxy-fluvastatin-glucuronide beta-glucuronidase | 5-hydroxy-fluvastatin-glucuronide + Water → 5-hydroxy-fluvastatin + D-glucuronate | cytosol | - | 498217.4.2795_56.peg | -
5-Hydroxy-Sulfapyridine-O-Glucuronide beta-glucuronidase | 5-Hydroxy-Sulfapyridine-O-Glucuronide + Water → 5-Hydroxy-Sulfapyridine + D-glucuronate + proton | cytosol | - | 498217.4.2795_56.peg | -
6-beta-OH-gliclazide-glucuronide beta-glucuronidase | 6-beta-OH-gliclazide-glucuronide + Water → 6-beta-OH-gliclazide + D-glucuronate | cytosol | - | 498217.4.2795_56.peg | -
6-hydroxy-fluvastatin-glucuronide beta-glucuronidase | 6-hydroxy-fluvastatin-glucuronide + Water → 6-hydroxy-fluvastatin + D-glucuronate | cytosol | - | 498217.4.2795_56.peg | -
7-beta-OH-gliclazide beta-glucuronidase | 7-beta-OH-gliclazide-glucuronide + Water → 7-beta-OH-gliclazide + D-glucuronate | cytosol | - | 498217.4.2795_56.peg | -
7-hydroxy-Efavirenz Glucuronide beta-glucuronidase | 7-hydroxy-Efavirenz Glucuronide + Water → 7-hydroxy-Efavirenz + D-glucuronate + proton | cytosol | - | 498217.4.2795_56.peg | -
8 14-Dihydroxyefavirenz Glucuronide beta-glucuronidase | 8,14-Dihydroxyefavirenz Glucuronide + Water → 8,14-Dihydroxyefavirenz + D-glucuronate + proton | cytosol | - | 498217.4.2795_56.peg | -
8-hydroxy-Efavirenz Glucuronide beta-glucuronidase | 8-hydroxy-Efavirenz Glucuronide + Water → 8-hydroxy-Efavirenz + D-glucuronate + proton | cytosol | - | 498217.4.2795_56.peg | -
Acetaminophen glucuronide beta-glucuronidase | Acetaminophen glucuronide + Water → acetaminophen/ paracetamol + D-glucuronate | cytosol | - | 498217.4.2795_56.peg | -
Acetaminophen Glucuronide beta-glucuronidase | Acetaminophen Glucuronide + Water → acetaminophen/ paracetamol + D-glucuronate | cytosol | - | 498217.4.2795_56.peg | -
Acetyl 4-Aminobenzoylglycine Glucuronide beta-glucuronidase | Acetyl 4-Aminobenzoylglycine Glucuronide + Water → Acetyl 4-Aminobenzoylglycine + D-glucuronate | cytosol | - | 498217.4.2795_56.peg | -
Glycerone Phosphate Phosphohydrolase (Fostamatinib), periplasmatic | O2 [periplasm] + R788 (Fostamatinib) [periplasm] → Carbon dioxide [periplasm] + proton [cytosol] + hydrogenphosphate [cytosol] + R406 [periplasm] | several | - | - | -
4-Hydroxyalprazolam Glucuronide beta-glucuronidase | 4-Hydroxyalprazolam Glucuronide + Water → 4-Hydroxyalprazolam + D-glucuronate | cytosol | - | 498217.4.2795_56.peg | -
Alpha-Hydroxyalprazolam Glucuronide beta-glucuronidase | Alpha-Hydroxyalprazolam Glucuronide + Water → Alpha-Hydroxyalprazolam + D-glucuronate | cytosol | - | 498217.4.2795_56.peg | -
Desmethylalfentanil Glucuronide (AM14 Glucuronide) beta-glucuronidase | Desmethylalfentanil Glucuronide (AM14 Glucuronide) + Water → Desmethylalfentanil (AM14) + D-glucuronate + proton | cytosol | - | 498217.4.2795_56.peg | -
AM1c-glucuronide (cyclosporine) beta-glucuronidase | AM1c-glucuronide (cyclosporine) + Water → AM1c (cyclosporine) + D-glucuronate | cytosol | - | 498217.4.2795_56.peg | -
N-(4-Hydroxyphenyl)Propanamide Glucuronide (AM5 Glucuronide) beta-glucuronidase | N-(4-Hydroxyphenyl)Propanamide Glucuronide (AM5 Glucuronide) + Water → N-(4-Hydroxyphenyl)Propanamide (AM5) + D-glucuronate + proton | cytosol | - | 498217.4.2795_56.peg | -
Desmethylnoralfentanil Glucuronide (AM6 Glucuronide) beta-glucuronidase | Desmethylnoralfentanil Glucuronide (AM6 Glucuronide) + Water → Desmethylnoralfentanil (AM6) + D-glucuronate + proton | cytosol | - | 498217.4.2795_56.peg | -
Carboxylamiodarone Glucuronide (M19) beta-glucuronidase | Carboxylamiodarone Glucuronide (M19) + Water → Carboxylamiodarone (M12) + D-glucuronate + proton | cytosol | - | 498217.4.2795_56.peg | -
Amiodarone Glucuronide (M16) beta-glucuronidase | Amiodarone Glucuronide (M16) + Water → Amiodarone + D-glucuronate + proton | cytosol | - | 498217.4.2795_56.peg | -
Amantadine M6 Glucuronide beta-glucuronidase | Amantadine M6 Glucuronide + Water → Oxidation Product Of M3 M6 + D-glucuronate | cytosol | - | 498217.4.2795_56.peg | -
4-Aminobenzoylglycine Glucuronide beta-glucuronidase | 4-Aminobenzoylglycine Glucuronide + Water → 4-Aminobenzoylglycine + D-glucuronate | cytosol | - | 498217.4.2795_56.peg | -
atorvastatin-acyl-glucuronide / G2 beta-glucuronidase | atorvastatin-acyl-glucuronide / G2 → atorvastatin-lactone + D-glucuronate | cytosol | - | 498217.4.2795_56.peg | -
atorvastatin-ether-glucuronide -G1 beta-glucuronidase | atorvastatin-ether-glucuronide -G1 + 2 Water → atorvastatin-acid + 2 D-glucuronate | cytosol | - | 498217.4.2795_56.peg | -
atorvastatin-lactone-ether-glucuronide / G3 beta-glucuronidase | atorvastatin-lactone-ether-glucuronide / G3 + Water → atorvastatin-lactone + D-glucuronate | cytosol | - | 498217.4.2795_56.peg | -
Bis-(P-Hydroxy-Phenyl)-Pyridyl-2-Methane Glucuronide beta-glucuronidase | Bis-(P-Hydroxy-Phenyl)-Pyridyl-2-Methane Glucuronide + Water → (Bis-(P-Hydroxyphenyl)-Pyridyl-2-Methane + D-glucuronate + proton | cytosol | - | 498217.4.2795_56.peg | -
BILR M10 beta-glucuronidase | BILR M10 + Water → BILR 355 + D-glucuronate + proton | cytosol | - | 498217.4.2795_56.peg | -
BILR M12 beta-glucuronidase | BILR M12 + Water → BILR M7 + D-glucuronate + proton | cytosol | - | 498217.4.2795_56.peg | -
BILR M15 beta-glucuronidase | BILR M15 + Water → BILR M14 + D-glucuronate + proton | cytosol | - | 498217.4.2795_56.peg | -
BILR M16 beta-glucuronidase | BILR M16 + Water → BILR 355 + D-glucuronate + proton | cytosol | - | 498217.4.2795_56.peg | -
Bosentan Glucuronide beta-glucuronidase | Bosentan Glucuronide + Water → Bosentan + D-glucuronate + proton | cytosol | - | 498217.4.2795_56.peg | -
Benzoic Acid Glucuronide beta-glucuronidase | Benzoic Acid Glucuronide + Water → benzoate + D-glucuronate + proton | cytosol | - | 498217.4.2795_56.peg | -
S-carboxy ibuprofen beta-glucuronidase | S-carboxy ibuprofen glucuronide + Water → S-carboxy ibuprofen + D-glucuronate + proton | cytosol | - | 498217.4.2795_56.peg | -
Carbamazepine Glucuronide beta-glucuronidase | Carbamazepine Glucuronide + Water → Carbamazepine + D-glucuronate | cytosol | - | 498217.4.2795_56.peg | -
CD6168 Glucuronide beta-glucuronidase | CD6168 Glucuronide + Water → CD6168 + D-glucuronate + 2 proton | cytosol | - | 498217.4.2795_56.peg | -
Chloramphenicol 3-Glucuronide beta-glucuronidase | Chloramphenicol 3-Glucuronide + Water → Chloramphenicol + D-glucuronate | cytosol | - | 498217.4.2795_56.peg | -
Carboxycelecoxib Glucuronide beta-glucuronidase | Carboxycelecoxib Glucuronide + Water → Carboxycelecoxib + D-glucuronate + proton | cytosol | - | 498217.4.2795_56.peg | -
Celecoxib Glucuronide beta-glucuronidase | Celecoxib Glucuronide + Water → Celecoxib + D-glucuronate | cytosol | - | 498217.4.2795_56.peg | -
Clopidogrel Acyl-Beta-D-Glucuronide beta-glucuronidase | Clopidogrel Acyl-Beta-D-Glucuronide + Water → Clopidogrel Carboxylic Acid + D-glucuronate | cytosol | - | 498217.4.2795_56.peg | -
cerivastatin-M1-glucuronide beta-glucuronidase | cerivastatin-M1-glucuronide + Water → cerivastatin-M1 + D-glucuronate | cytosol | - | 498217.4.2795_56.peg | -
cerivastatin-M23-glucuronide beta-glucuronidase | cerivastatin-M23-glucuronide + Water → cerivastatin-M23 + D-glucuronate | cytosol | - | 498217.4.2795_56.peg | -
Deaminated Amiodarone Glucuronide (M14) beta-glucuronidase | Deaminated Amiodarone Glucuronide (M14) + Water → Deaminated Amiodarone (M5) + D-glucuronate | cytosol | - | 498217.4.2795_56.peg | -
Diclofenac Acyl Glucuronide beta-glucuronidase | Diclofenac Acyl Glucuronide + Water → Diclofenac + D-glucuronate + proton | cytosol | - | 498217.4.2795_56.peg | -
Di-N-Desethylamiodarone Glucuronide Conjugate (DDEA_Glc) beta-glucuronidase | Di-N-Desethylamiodarone Glucuronide Conjugate (DDEA_Glc) + Water → Di-N-Desethylamiodarone (DDEA) + D-glucuronate | cytosol | - | 498217.4.2795_56.peg | -
Desmethylastemozole Glucuronide beta-glucuronidase | Desmethylastemozole Glucuronide + Water → Desmethylastemizole + D-glucuronate | cytosol | - | 498217.4.2795_56.peg | -
Digoxin 16-Glucuronide beta-glucuronidase | Digoxin 16-Glucuronide + Water → Digoxin + D-glucuronate + proton | cytosol | - | 498217.4.2795_56.peg | -
Deleobuvir Glucuronide beta-glucuronidase | Deleobuvir Glucuronide + Water → Deleobuvir + D-glucuronate + 2 proton | cytosol | - | 498217.4.2795_56.peg | -
Donepezil Metabolite M11 beta-glucuronidase | Donepezil Metabolite M11 + Water → 6-O-Desmethyldonepezil + D-glucuronate | cytosol | - | 498217.4.2795_56.peg | -
Donepezil Metabolite M12 beta-glucuronidase | Donepezil Metabolite M12 + Water → 5-O-Desmethyl Donepezil + D-glucuronate | cytosol | - | 498217.4.2795_56.peg | -
Donepezil Metabolite M13 beta-glucuronidase | Donepezil Metabolite M13 + Water → Donepezil Metabolite M9 + D-glucuronate | cytosol | - | 498217.4.2795_56.peg | -
Donepezil Metabolite M14 beta-glucuronidase | Donepezil Metabolite M14 + Water → Donepezil Metabolite M9 + D-glucuronate | cytosol | - | 498217.4.2795_56.peg | -
Etravarine Dihydroxylated Glucuronide beta-glucuronidase | Etravarine Dihydroxylated Glucuronide + Water → Etravarine Dihydroxylated (M4, M5, M6) + D-glucuronate + proton | cytosol | - | 498217.4.2795_56.peg | -
Dihydroxyvoriconazole Glucuronide beta-glucuronidase | Dihydroxyvoriconazole Glucuronide + Water → Dihydroxyvoriconazole + D-glucuronate + proton | cytosol | - | 498217.4.2795_56.peg | -
Dextrorphan O-Glucuronide beta-glucuronidase | Dextrorphan O-Glucuronide + Water → Dextrorphan + D-glucuronate + proton | cytosol | - | 498217.4.2795_56.peg | -
Efavirenz Glucuronide beta-glucuronidase | Efavirenz Glucuronide + Water → Efavirenz + D-glucuronate + proton | cytosol | - | 498217.4.2795_56.peg | -
Eltrombopag Glucuronide (M2) beta-glucuronidase | Eltrombopag Glucuronide (M2) + Water → Eltrombopag + D-glucuronate + proton | cytosol | - | 498217.4.2795_56.peg | -
Eltrombopag M4 (Glucuronide Conjugate) beta-glucuronidase | Eltrombopag M4 (Glucuronide Conjugate) + Water → D-glucuronate + proton + Sb_Y (Intermediate Of M4) | cytosol | - | 498217.4.2795_56.peg | -
Estradiol-17-glucuronide beta-glucuronidase | 17beta-estradiol 3-glucosiduronic acid + Water → Estradiol c + D-glucuronate + proton | cytosol | - | 498217.4.2795_56.peg | -
Estriol-16-glucuronide beta-glucuronidase | 16-Glucuronide-estriol + Water → Estriol c + D-glucuronate + proton | cytosol | - | 498217.4.2795_56.peg | -
Estrone-3-glucuronide beta-glucuronidase | estrone 3-glucosiduronic acid + Water → Estrone cytosol + D-glucuronate + proton | cytosol | - | 498217.4.2795_56.peg | -
Ezetimibe Glucuronide beta-glucuronidase | Ezetimibe Glucuronide + Water → Ezetimibe + D-glucuronate | cytosol | - | 498217.4.2795_56.peg | -
Cytosine Deaminase (5-Fluorocytosine) | 5-Fluorocytosine + Water + proton → 5-Fluorouracil + Ammonium | cytosol | - | 498217.4.3004.peg | -
fluvstatin-glucuronide beta-glucuronidase | fluvstatin-glucuronide + Water → fluvastatin + D-glucuronate | cytosol | - | 498217.4.2795_56.peg | -
des-isopropyl-dihydro-fluvastatin-tetranor-glucuronide beta-glucuronidase | des-isopropyl-dihydro-fluvastatin-tetranor-glucuronide + Water → des-isopropyl-dihydro-fluvastatin-tetranor + D-glucuronate | cytosol | - | 498217.4.2795_56.peg | -
Galantamine Glucuronide beta-glucuronidase | Galantamine Glucuronide + Water → D-glucuronate + Galantamine | cytosol | - | 498217.4.2795_56.peg | -
Gemfibrozil 1-O-Beta-Glucuronide beta-glucuronidase | Gemfibrozil 1-O-Beta-Glucuronide + Water → D-glucuronate + Gemfibrozil + proton | cytosol | - | 498217.4.2795_56.peg | -
M3 Glucuronide beta-glucuronidase | M3 Glucuronide + Water → D-glucuronate + Gemfibrozil M3 (Benzoic Acid Metabolite) + proton | cytosol | - | 498217.4.2795_56.peg | -
M2 Glucuronide beta-glucuronidase | M2 Glucuronide + Water → D-glucuronate + Gemfibrozil M2 (Benzyl Alcohol Metabolite) + proton | cytosol | - | 498217.4.2795_56.peg | -
M1 Glucuronide beta-glucuronidase | M1 Glucuronide + Water → D-glucuronate + Gemfibrozil M1 (4-Ring Hydroxylated Metabolite) + proton | cytosol | - | 498217.4.2795_56.peg | -
glucuronide-thiomethyl-acetaminophen conjugate beta-glucuronidase | glucuronide-thiomethyl-acetaminophen conjugate + Water → D-glucuronate + thiomethyl-conjugate-acetaminophen | cytosol | - | 498217.4.2795_56.peg | -
H+/K+ Gastric/Non-Gastric P-ATPase And ABC ATPase, periplasmatic | ATP [cytosol] + Water [cytosol] + potassium [periplasm] → ADP [cytosol] + proton [periplasm] + potassium [cytosol] + hydrogenphosphate [cytosol] | several | 3.6.3.10, 3.6.3.12 | - | -
Hesperetin 3 7-Diglucuronide beta-glucuronidase | Water + Hesperetin 3,7-Diglucuronide → D-glucuronate + Hesperetin 7-O-Glucuronide (Aglycone Of Hesperidin) | cytosol | - | 498217.4.2795_56.peg | -
Hesperetin 7-O-Glucuronide (Aglycone Of Hesperidin) beta-glucuronidase | Water + Hesperetin 7-O-Glucuronide (Aglycone Of Hesperidin) → D-glucuronate + Hesperetin | cytosol | - | 498217.4.2795_56.peg | -
Hesperetin 3 7-Diglucuronide beta-glucuronidase | Water + Hesperetin 3,7-Diglucuronide → D-glucuronate + Hesperetin 3-O-Glucuronide (Aglycone Of Hesperidin) | cytosol | - | 498217.4.2795_56.peg | -
Hesperetin 3-O-Glucuronide (Aglycone Of Hesperidin) beta-glucuronidase | Water + Hesperetin 3-O-Glucuronide (Aglycone Of Hesperidin) → D-glucuronate + Hesperetin | cytosol | - | 498217.4.2795_56.peg | -
Hesperetin 3-O-Glucuronide 7-Sulfate beta-glucuronidase | Water + Hesperetin 3-O-Glucuronide 7-Sulfate → D-glucuronate + proton + Hesperetin 7-O-Sulfate | cytosol | - | 498217.4.2795_56.peg | -
Hesperetin 7-O-Glucuronide 3-Sulfate beta-glucuronidase | Water + Hesperetin 7-O-Glucuronide 3-Sulfate → D-glucuronate + proton + Hesperetin 3-O-Sulfate | cytosol | - | 498217.4.2795_56.peg | -
ibuprofen acyl glucuronide beta-glucuronidase | Water + ibuprofen acyl glucuronide → D-glucuronate + proton + ibuprofen-S | cytosol | - | 498217.4.2795_56.peg | -
Indomethacin Glucuronide beta-glucuronidase | Water + Indomethacin Glucuronide → D-glucuronate + proton + Indomethacin | cytosol | - | 498217.4.2795_56.peg | -
Indanyl Glucuronide M1 beta-glucuronidase | Water + Indanyl Glucuronide M1 → D-glucuronate + proton + Indinavir | cytosol | - | 498217.4.2795_56.peg | -
Isosorbide 5-Mononitrate 2-Beta-D-Glucuronide beta-glucuronidase | Water + Isosorbide 5-Mononitrate 2-Beta-D-Glucuronide → D-glucuronate + Isosorbide 5-Mononitrate | cytosol | - | 498217.4.2795_56.peg | -
Ketoprofen Glucuronide beta-glucuronidase | Water + Ketoprofen Glucuronide → D-glucuronate + proton + Ketoprofen (2-(3-Benzoylphenyl)Propionic Acid) | cytosol | - | 498217.4.2795_56.peg | -
Losartan-N1-glucuronide beta-glucuronidase | Water + Losartan-N1-glucuronide → D-glucuronate + proton + Losartan | cytosol | - | 498217.4.2795_56.peg | -
Losartan-M4 (glucuronide derivative) beta-glucuronidase | Water + Losartan-M4 (glucuronide derivative) → D-glucuronate + proton + Losartan-E3174/ losartan-M6 | cytosol | - | 498217.4.2795_56.peg | -
Losartan-N2-glucuronide / Losartan-M7 beta-glucuronidase | Water + Losartan-N2-glucuronide / Losartan-M7 → D-glucuronate + proton + Losartan | cytosol | - | 498217.4.2795_56.peg | -
Midazolam-glucuronide beta-glucuronidase | Water + Midazolam-Glucuronide → D-glucuronate + proton + Midazolam | cytosol | - | 498217.4.2795_56.peg | -
Midazolam Glucuronide beta-glucuronidase | Water + Midazolam Glucuronide → D-glucuronate + Midazolam | cytosol | - | 498217.4.2795_56.peg | -
Misonidazole Glucuronide beta-glucuronidase | Water + Misonidazole Glucuronide → D-glucuronate + Misonidazole | cytosol | - | 498217.4.2795_56.peg | -
Morphine 3-Glucuronide beta-glucuronidase | Water + Morphine 3-Glucuronide → D-glucuronate + proton + Morphine | cytosol | - | 498217.4.2795_56.peg | -
Morphine 6-Glucuronide beta-glucuronidase | Water + Morphine 6-Glucuronide → D-glucuronate + proton + Morphine | cytosol | - | 498217.4.2795_56.peg | -
Metronidazole Beta-D-Glucuronide beta-glucuronidase | Water + Metronidazole Beta-D-Glucuronide → D-glucuronate + Metronidazole | cytosol | - | 498217.4.2795_56.peg | -
Nisoldipine (M5) Glucuronide beta-glucuronidase | Water + Nisoldipine (M5) Glucuronide → D-glucuronate + proton + Nisoldipine (M5) | cytosol | - | 498217.4.2795_56.peg | -
Norverapamil Glucuronide beta-glucuronidase | Water + proton + Norverapamil Glucuronide → D-glucuronate + Norverapamil | cytosol | - | 498217.4.2795_56.peg | -
beta-glucuronidase reaction product export Norverapamil, periplasmatic | Norverapamil [cytosol] → Norverapamil [periplasm] | several | - | - | -
N-Hydroxylated Phenacetin Glucuronide beta-glucuronidase | N-Hydroxylated Phenacetin Glucuronide + Water → N-Hydroxylated Phenacetin + D-glucuronate | cytosol | - | 498217.4.2795_56.peg | -
O-Desmethylepigalantamine Glucuronide beta-glucuronidase | Water + O-Desmethylepigalantamine Glucuronide → D-glucuronate + O-Desmethylepigalantamine | cytosol | - | 498217.4.2795_56.peg | -
O-Desmethylgalantamine Glucuronide beta-glucuronidase | Water + O-Desmethylgalantamine Glucuronide → D-glucuronate + O-Desmethylgalantamine | cytosol | - | 498217.4.2795_56.peg | -
Etravarine Monohydroxylated Glucuronide (M7) beta-glucuronidase | Water + Etravarine Monohydroxylated Glucuronide (M7) → D-glucuronate + proton + Etravarine Monohydroxylated (M1, M2, M3) | cytosol | - | 498217.4.2795_56.peg | -
Phenobarbital O-Glucuronide beta-glucuronidase | Water + Phenobarbital O-Glucuronide → D-glucuronate + P-Hydroxyphenobarbital | cytosol | - | 498217.4.2795_56.peg | -
3-(3-Hydroxyphenyl)Propionate Glucuronide beta-glucuronidase | Water + 3-(3-Hydroxyphenyl)Propionate Glucuronide → D-glucuronate + p-hydroxyphenylpropionic acid | cytosol | - | 498217.4.2795_56.peg | -
Phenacetin Glucuronide beta-glucuronidase | Water + Phenacetin Glucuronide → N-Hydroxylated Phenacetin + D-glucuronate | cytosol | - | 498217.4.2795_56.peg | -
Probenecid Acyl Beta-D-Glucuronide beta-glucuronidase | Water + Probenecid Acyl Beta-D-Glucuronide → D-glucuronate + proton + Probenecid | cytosol | - | 498217.4.2795_56.peg | -
Prontosil Glucuronide beta-glucuronidase | Water + Prontosil Glucuronide → D-glucuronate + Prontosil | cytosol | - | 498217.4.2795_56.peg | -
Propranolol Glucuronide beta-glucuronidase | Water + Propranolol Glucuronide → D-glucuronate + Propranolol | cytosol | - | 498217.4.2795_56.peg | -
Paroxetine Mii Glucuronide beta-glucuronidase | Water + Paroxetine Mii Glucuronide → D-glucuronate + proton + Paroxetine Mii | cytosol | - | 498217.4.2795_56.peg | -
Paroxetine Mi Glucuronide beta-glucuronidase | Water + Paroxetine Mi Glucuronide → D-glucuronate + proton + Paroxetine Mi | cytosol | - | 498217.4.2795_56.peg | -
pitavastatin-glucuronide beta-glucuronidase | 2 Water + pitavastatin-glucuronide → 2 D-glucuronate + 2 proton + pitavastatin | cytosol | - | 498217.4.2795_56.peg | -
pravastatin glucuronide beta-glucuronidase | Water + pravastatin glucuronide → D-glucuronate + pravastatin | cytosol | - | 498217.4.2795_56.peg | -
Lactam N-Glucuronide Of R406 beta-glucuronidase | Water + Lactam N-Glucuronide Of R406 → D-glucuronate + proton + R406 | cytosol | - | 498217.4.2795_56.peg | -
Glucuronide R529 beta-glucuronidase | Water + Glucuronide R529 → D-glucuronate + proton + R529 | cytosol | - | 498217.4.2795_56.peg | -
Regorafenib-glucuronide beta-glucuronidase | Water + regorafenib-N-ß-glucuronide → D-glucuronate + proton + Regorafenib | cytosol | - | 498217.4.2795_56.peg | -
Repaglinide Acyl-Beta-D-Glucuronide beta-glucuronidase | Water + Repaglinide Acyl-Beta-D-Glucuronide → D-glucuronate + proton + Repaglinide | cytosol | - | 498217.4.2795_56.peg | -
SKF 104557 Carbamyl Glucuronide beta-glucuronidase | Water + SKF 104557 Carbamyl Glucuronide → Carbon dioxide + D-glucuronate + proton + SKF 104557 (N-Despropyl Ropinirole) | cytosol | - | 498217.4.2795_56.peg | -
SKF 96990 Glucuronide beta-glucuronidase | Water + SKF 96990 Glucuronide → D-glucuronate + SKF 96990 | cytosol | - | 498217.4.2795_56.peg | -
SKF 89124 Glucuronide beta-glucuronidase | Water + SKF 89124 Glucuronide → D-glucuronate + Hydroxy Ropinirole | cytosol | - | 498217.4.2795_56.peg | -
rosuvastatin-glucuronide beta-glucuronidase | 2 Water + rosuvastatin-glucuronide → 2 D-glucuronate + 2 proton + rosuvastatin | cytosol | - | 498217.4.2795_56.peg | -
R-6-Hydroxywarfarin Glucuronate beta-glucuronidase | R-6-Hydroxywarfarin Glucuronate + Water → R-6-Hydroxywarfarin + D-glucuronate + 2 proton | cytosol | - | 498217.4.2795_56.peg | -
R-7-Hydroxy Warfarin Glucuronate beta-glucuronidase | R-7-Hydroxy Warfarin Glucuronate + Water → R-7-Hydroxywarfarin + D-glucuronate + 2 proton | cytosol | - | 498217.4.2795_56.peg | -
R-8-Hydroxywarfarin Glucuronate beta-glucuronidase | R-8-Hydroxywarfarin Glucuronate + Water → R-8-Hydroxywarfarin + D-glucuronate + 2 proton | cytosol | - | 498217.4.2795_56.peg | -
SCH 488128 beta-glucuronidase | Water + SCH 488128 → Ezetimibe + D-glucuronate | cytosol | - | 498217.4.2795_56.peg | -
SCH 57871 Glucuronide beta-glucuronidase | Water + SCH 57871 Glucuronide → D-glucuronate + SCH 57871 | cytosol | - | 498217.4.2795_56.peg | -
Nw 1689 Acyl Glucuronide beta-glucuronidase | Water + Nw 1689 Acyl Glucuronide → D-glucuronate + proton + Nw 1689 (N-Dealkylated Safinamide) | cytosol | - | 498217.4.2795_56.peg | -
Sulfathiazole Glucuronide beta-glucuronidase | Water + Sulfathiazole Glucuronide → D-glucuronate + Sulfathiazole | cytosol | - | 498217.4.2795_56.peg | -
simvastatin-acyl-glucuronide beta-glucuronidase | Water + simvastatin-acyl-glucuronide → D-glucuronate + proton + simvastatin dihydroxy acid form | cytosol | - | 498217.4.2795_56.peg | -
2-Sulfamoylacetylphenol Glucuronide beta-glucuronidase | Water + 2-Sulfamoylacetylphenol Glucuronide → D-glucuronate + proton + 2-Sulfamoylacetylphenol | cytosol | - | 498217.4.2795_56.peg | -
SN38 glucuronide beta-glucuronidase | Water + SN38 glucuronide → D-glucuronate + proton + SN-38 | cytosol | - | 498217.4.2795_56.peg | -
Sulfinpyrazone Glucuronide beta-glucuronidase | Water + Sulfinpyrazone Glucuronide → D-glucuronate + Sulfinpyrazone | cytosol | - | 498217.4.2795_56.peg | -
Sulfinpyrazone Sulfone Glucuronide beta-glucuronidase | Water + Sulfinpyrazone Sulfone Glucuronide → D-glucuronate + Sulfinpyrazone Sulfone | cytosol | - | 498217.4.2795_56.peg | -
Sitagliptin M3 (Ether Glucuronide Conjugate Of A Hydroxylated Derivative) beta-glucuronidase | Water + Sitagliptin M3 (Ether Glucuronide Conjugate Of A Hydroxylated Derivative) → D-glucuronate + Sitagliptin | cytosol | - | 498217.4.2795_56.peg | -
Sitagliptin M4 (N-Carbomyl Glucuronide Conjugate) beta-glucuronidase | Water + proton + Sitagliptin M4 (N-Carbomyl Glucuronide Conjugate) → Carbon dioxide + D-glucuronate + Sitagliptin | cytosol | - | 498217.4.2795_56.peg | -
S-4-Hydroxywarfarin Glucuronate beta-glucuronidase | S-4-Hydroxywarfarin Glucuronate + Water → S-4-Hydroxywarfarin + D-glucuronate + 2 proton | cytosol | - | 498217.4.2795_56.peg | -
S-6-Hydroxywarfarin Glucuronate beta-glucuronidase | S-6-Hydroxywarfarin Glucuronate + Water → S-6-Hydroxywarfarin + D-glucuronate + 2 proton | cytosol | - | 498217.4.2795_56.peg | -
N-(2-Methyl-3-Chlorophenyl)-Anthranilic Acid beta-glucuronidase | Water + N-(2-Methyl-3-Chlorophenyl)-Anthranilic Acid → D-glucuronate + proton + Tolfenamic Acid | cytosol | - | 498217.4.2795_56.peg | -
Troglitazone Glucuronide beta-glucuronidase | Water + Troglitazone Glucuronide → D-glucuronate + Troglitazone | cytosol | - | 498217.4.2795_56.peg | -
NAD(P) transhydrogenase, periplasmatic | 2 proton [periplasm] + Nicotinamide adenine dinucleotide - reduced [cytosol] + Nicotinamide adenine dinucleotide phosphate [cytosol] → 2 proton [cytosol] + Nicotinamide adenine dinucleotide [cytosol] + Nicotinamide adenine dinucleotide phosphate - reduced [cytosol] | several | 1.6.1.1 | - | -
N-(2-Hydroxymethyl-3-Chlorophenyl)-Anthranilic Acid beta-glucuronidase | Water + N-(2-Hydroxymethyl-3-Chlorophenyl)-Anthranilic Acid → D-glucuronate + proton + Tolfenamic Acid 2 | cytosol | - | 498217.4.2795_56.peg | -
N-(2-Hydroxymethyl-3-Chloro-4-Hydroxyphenyl)-Anthranilic Acid beta-glucuronidase | Water + N-(2-Hydroxymethyl-3-Chloro-4-Hydroxyphenyl)-Anthranilic Acid → D-glucuronate + proton + Tolfenamic Acid 2A | cytosol | - | 498217.4.2795_56.peg | -
N-(2-Formyl-3-Chlorophenyl) Anthranilic Acid beta-glucuronidase | Water + N-(2-Formyl-3-Chlorophenyl) Anthranilic Acid → D-glucuronate + proton + Tolfenamic Acid 3 | cytosol | - | 498217.4.2795_56.peg | -
Tolfenamic Acid M4A beta-glucuronidase | Water + Tolfenamic Acid M4A → D-glucuronate + proton + Tolfenamic Acid 1A | cytosol | - | 498217.4.2795_56.peg | -
N-(2-Methyl-3- Chloro-4-Hydroxyphenyl)-Anthranilic Acid beta-glucuronidase | Water + N-(2-Methyl-3- Chloro-4-Hydroxyphenyl)-Anthranilic Acid → D-glucuronate + proton + Tolfenamic Acid 1A | cytosol | - | 498217.4.2795_56.peg | -
Tolfenamic Acid M5A beta-glucuronidase | Water + Tolfenamic Acid M5A → D-glucuronate + Tolfenamic Acid 1B | cytosol | - | 498217.4.2795_56.peg | -
Tolfenamic Acid M5B beta-glucuronidase | Water + Tolfenamic Acid M5B → D-glucuronate + N-(2-Methyl-3-Chloro-5-Hydroxyphenyl)-Anthranilic Acid | cytosol | - | 498217.4.2795_56.peg | -
N-(2-Methyl-3-Chloro-5-Hydroxyphenyl)-Anthranilic Acid beta-glucuronidase | Water + N-(2-Methyl-3-Chloro-5-Hydroxyphenyl)-Anthranilic Acid → D-glucuronate + proton + Tolfenamic Acid 1B | cytosol | - | 498217.4.2795_56.peg | -
N-(2-Carboxy-3-Chlorophenyl)-Anthranilic Acid beta-glucuronidase | Water + N-(2-Carboxy-3-Chlorophenyl)-Anthranilic Acid → D-glucuronate + proton + Tolfenamic Acid 4 | cytosol | - | 498217.4.2795_56.peg | -
N-(2-Methyl-3-Chloro-4-Metoxyphenyl)-Anthranilic Acid beta-glucuronidase | Water + N-(2-Methyl-3-Chloro-4-Metoxyphenyl)-Anthranilic Acid → D-glucuronate + proton + Tolfenamic Acid 1X | cytosol | - | 498217.4.2795_56.peg | -
Telmisartan Glucuronide beta-glucuronidase | Water + Telmisartan Glucuronide → D-glucuronate + proton + Telmisartan | cytosol | - | 498217.4.2795_56.peg | -
Tolcapone N-Acetyl Amino Glucuronide beta-glucuronidase | Water + Tolcapone N-Acetyl Amino Glucuronide → D-glucuronate + Tolcapone N-Acetyl Amino Metabolite | cytosol | - | 498217.4.2795_56.peg | -
Tolcapone Amine Glucuronide beta-glucuronidase | Water + Tolcapone Amine Glucuronide → D-glucuronate + Tolcapone Amine Derivative | cytosol | - | 498217.4.2795_56.peg | -
Tolcapone 3-Beta-D-Glucuronide beta-glucuronidase | Water + Tolcapone 3-Beta-D-Glucuronide → D-glucuronate + Tolcapone | cytosol | - | 498217.4.2795_56.peg | -
Tempol 1-O-Glucuronide And 4-O-Glucoside beta-glucuronidase | Water + Tempol 1-O-Glucuronide And 4-O-Glucoside → D-glucuronate + proton + Tempol 4-O-Glucoside | cytosol | - | 498217.4.2795_56.peg | -
Tempol 4-O-Glucuronide beta-glucuronidase | Water + Tempol 4-O-Glucuronide → D-glucuronate + proton + Tempol Hydroxylamine | cytosol | - | 498217.4.2795_56.peg | -
thiomethyl-sulphoxide-acetaminophen-glucuronide beta-glucuronidase | Water + thiomethyl-sulphoxide-acetaminophen-glucuronide → D-glucuronate + thiomethyl-sulphoxide-conjugate-acetaminophen | cytosol | - | 498217.4.2795_56.peg | -
Eltrombopag M3 (Glucuronide Conjugate) beta-glucuronidase | 2 S-Adenosyl-L-homocysteine + Eltrombopag M3 (Glucuronide Conjugate) + 4 proton + 2 Nicotinamide adenine dinucleotide - reduced → 2 S-Adenosyl-L-methionine + D-glucuronate + 2 Nicotinamide adenine dinucleotide + Sb-611855 (Intermediate Of M3) | cytosol | - | 498217.4.2795_56.peg | -
glucuronide-conjugate of 3-methoxy-acetaminophen beta-glucuronidase | S-Adenosyl-L-methionine + glucuronide-conjugate of 3-methoxy-acetaminophen + Water → 3-methoxy-acetaminophen + S-Adenosyl-L-homocysteine + D-glucuronate + proton | cytosol | - | 498217.4.2795_56.peg | -

Subsystem: Drug metabolism